Organism: Odocoileus virginianus. Proteins placed by automatic annotation (unreviewed entries).

Sub-pathway: N-acetylputrescine from putrescine
Step 1 of 1: diamine N-acetyltransferase (EC 2.3.1.57). Genes: SAT1 (A0A6J0YBY9)
  an alkane-alpha,omega-diamine + acetyl-CoA = an N-acetylalkane-alpha,omega-diamine + CoA + H(+) [RHEA:11116]
  spermidine + acetyl-CoA = N(1)-acetylspermidine + CoA + H(+) [RHEA:28150]
  spermine + acetyl-CoA = N(1)-acetylspermine + CoA + H(+) [RHEA:33099]

Pathway: putrescine degradation (amine and polyamine degradation) in Odocoileus virginianus.
